# Arginine biosynthesis - Thermoclostridium stercorarium subsp. stercorarium DSM 8532
KEGG pathway csd00220
Organism: Thermoclostridium stercorarium subsp. stercorarium DSM 8532 (Prokaryotes > Bacteria > Clostridia > Thermoclostridium)
Projected from a reference pathway through KEGG orthologs, so not all of it need apply to this organism.
Class: Metabolism > Amino acid metabolism

## Ornithine biosynthesis, glutamate => ornithine (module M00028, complete in this genome)
Step 1: L-Glutamate => N-Acetyl-L-glutamate. Acetyl-CoA + L-Glutamate <=> CoA + N-Acetyl-L-glutamate (R00259, EC 2.3.1.1). Catalysed by glutamate N-acetyltransferase / amino-acid N-acetyltransferase: Clst_2107.
Step 2: N-Acetyl-L-glutamate => N-Acetyl-L-glutamate 5-phosphate. ATP + N-Acetyl-L-glutamate <=> ADP + N-Acetyl-L-glutamate 5-phosphate (R02649, EC 2.7.2.8). Catalysed by acetylglutamate kinase: Clst_2581.
Step 3: N-Acetyl-L-glutamate 5-phosphate => N-Acetyl-L-glutamate 5-semialdehyde. N-Acetyl-L-glutamate 5-semialdehyde + Orthophosphate + NADP+ <=> N-Acetyl-L-glutamate 5-phosphate + NADPH + H+ (R03443, EC 1.2.1.38). Catalysed by N-acetyl-gamma-glutamyl-phosphate reductase: Clst_2580.
Step 4: N-Acetyl-L-glutamate 5-semialdehyde => N-Acetylornithine. N-Acetylornithine + 2-Oxoglutarate <=> N-Acetyl-L-glutamate 5-semialdehyde + L-Glutamate (R02283, EC 2.6.1.11). Catalysed by acetylornithine/N-succinyldiaminopimelate aminotransferase: Clst_2355.
Step 5: N-Acetylornithine <=> L-Ornithine. N-Acetylornithine + L-Glutamate <=> L-Ornithine + N-Acetyl-L-glutamate (R02282, EC 2.3.1.35). Catalysed by glutamate N-acetyltransferase / amino-acid N-acetyltransferase: Clst_2107.

## Arginine biosynthesis, ornithine => arginine (module M00844, complete in this genome)
Step 1: Carbamoyl phosphate + L-Ornithine => L-Citrulline. Carbamoyl phosphate + L-Ornithine <=> Orthophosphate + L-Citrulline (R01398, EC 2.1.3.3). Catalysed by ornithine carbamoyltransferase: Clst_2174.
Step 2: L-Citrulline + L-Aspartate => N-(L-Arginino)succinate. ATP + L-Citrulline + L-Aspartate <=> AMP + Diphosphate + N-(L-Arginino)succinate (R01954, EC 6.3.4.5). Catalysed by argininosuccinate synthase: Clst_1427.
Step 3: N-(L-Arginino)succinate => L-Arginine + Fumarate. N-(L-Arginino)succinate <=> Fumarate + L-Arginine (R01086, EC 4.3.2.1). Catalysed by argininosuccinate lyase: Clst_1428.

## Ornithine-ammonia cycle (module M00978, partly present)
Step 1: Ammonia => L-Glutamine. ATP + L-Glutamate + Ammonia <=> ADP + Orthophosphate + L-Glutamine (R00253, EC 6.3.1.2). Catalysed by glutamine synthetase: Clst_1712, Clst_1717, Clst_1837, Clst_2192.
Step 2: L-Glutamine => Carbamoyl phosphate. 2 ATP + L-Glutamine + HCO3- + H2O <=> 2 ADP + Orthophosphate + L-Glutamate + Carbamoyl phosphate (R00575, EC 6.3.5.5). Catalysed by carbamoyl-phosphate synthase large subunit: Clst_0789, Clst_2261; carbamoyl-phosphate synthase small subunit: Clst_0790.
Step 3: Carbamoyl phosphate => L-Citrulline. Reaction R01398 (Clst_2174), as in step 1 of module M00844.
Step 4: L-Citrulline => N-(L-Arginino)succinate. Reaction R01954 (Clst_1427), as in step 2 of module M00844.
Step 5: N-(L-Arginino)succinate => L-Arginine. Reaction R01086 (Clst_1428), as in step 3 of module M00844.
Step 6: L-Arginine => CO2 + Ammonia. Reaction R13308. No gene is listed for this step.

## Further reactions
  L-Glutamate <=> Ammonia. L-Glutamate + NAD+ + H2O <=> 2-Oxoglutarate + Ammonia + NADH + H+ (R00243, EC 1.4.1.2). Catalysed by glutamate dehydrogenase: Clst_0951.
  L-Glutamine => Ammonia. L-Glutamine + H2O <=> L-Glutamate + Ammonia (R00256, EC 6.3.5.5). Catalysed by carbamoyl-phosphate synthase large subunit: Clst_0789, Clst_2261; carbamoyl-phosphate synthase small subunit: Clst_0790.

## Modules complete in this genome
  Ornithine biosynthesis, glutamate => ornithine (M00028)
  Arginine biosynthesis, ornithine => arginine (M00844)
